Organism: Mycobacterium aquaticum. Proteins placed by automatic annotation (unreviewed entries).

Member: aconitate hydratase (EC 4.2.1.3); 2-methylisocitrate dehydratase (EC 4.2.1.99). Genes: BST13_04040 (A0A1X0B8C3)
  citrate = D-threo-isocitrate [RHEA:10336]
  (2S,3R)-3-hydroxybutane-1,2,3-tricarboxylate = 2-methyl-cis-aconitate + H2O [RHEA:17941]
Member: methylisocitrate lyase (EC 4.1.3.30). Genes: BST13_00030 (A0A1X0BBV9)
  (2S,3R)-3-hydroxybutane-1,2,3-tricarboxylate = pyruvate + succinate [RHEA:16809]
Member: 2-methylisocitrate dehydratase (EC 4.2.1.99). Genes: BST13_21220 (A0A1X0AT31), leuC (BST13_07420, A0A1X0B667)
  (2S,3R)-3-hydroxybutane-1,2,3-tricarboxylate = 2-methyl-cis-aconitate + H2O [RHEA:17941]

Pathway: propanoate degradation (organic acid metabolism) in Mycobacterium aquaticum.
